Organism: Sphingomonas kyeonggiensis. Proteins placed by automatic annotation (unreviewed entries).

Member: tRNA (guanine(46)-N(7))-methyltransferase (EC 2.1.1.33). Genes: trmB (GGR46_004082, A0A7W6JVX4), trmB (HNP52_000295, A0A7W7NR54)
  guanosine(46) in tRNA + S-adenosyl-L-methionine = N(7)-methylguanosine(46) in tRNA + S-adenosyl-L-homocysteine [RHEA:42708]

Pathway: N(7)-methylguanine-tRNA biosynthesis (trna modification) in Sphingomonas kyeonggiensis.
